Organism: Brassica rapa
Source: MapMan bin assignment (PLAZA 5.0)

Genes assigned to this bin (2):
- BraA09t38506Z
- BraA10t42305Z

MapMan bin: RNA processing > RNA modification > adenosine deamination > tRNA adenosine deaminase (TAD1)
Identifier: 16.5.1.1
Parent bin: RNA processing > RNA modification > adenosine deamination
